Alpha-ribazole biosynthesis in Methylobacterium planeticum

Class: Nucleoside biosynthesis. Proteins placed by automatic annotation (unreviewed entries).

Sub-pathway: alpha-ribazole from 5,6-dimethylbenzimidazole
Step 1 of 2: nicotinate-nucleotide--dimethylbenzimidazole phosphoribosyltransferase (EC 2.4.2.21). Genes: cobT (F6X51_04950, A0A6N6MWA7)
  5,6-dimethylbenzimidazole + nicotinate beta-D-ribonucleotide = alpha-ribazole 5'-phosphate + nicotinate + H(+) [RHEA:11196]
